Pyrimidine biosynthesis in Polymorphobacter megasporae PAMC 29362

Genome GCF_018982885.2 (Alphaproteobacteria); 10 of 10 orthologous groups present.

- PyrB, Asparta (COG0540; Hte carbamoyltransferase, catalytic subunit): KTC28_RS14840 (WP_216707913.1, 327 aa)
- PyrC, Dihydroorotase (COG0418; EC 3.5.2.3): KTC28_RS16105 (WP_216709847.1, 338 aa)
  (S)-dihydroorotate + H2O = N-carbamoyl-L-aspartate + H(+)
- AllB, Dihydroorotase (COG0044; EC 3.5.2.3): KTC28_RS14835 (WP_216707912.1, 408 aa)
  (S)-dihydroorotate + H2O = N-carbamoyl-L-aspartate + H(+)
- PyrD, Dihydroorotate dehydrogenase (COG0167; EC 1.3.5.2): KTC28_RS05910 (WP_255602417.1, 342 aa)
  (S)-dihydroorotate + a quinone = orotate + a quinol
- PyrE, Orotate phosphoribosyltransferase (COG0461; EC 2.4.2.10): KTC28_RS00230 (WP_216709010.1, 193 aa)
  orotidine 5'-phosphate + diphosphate = orotate + 5-phospho-alpha-D-ribose 1-diphosphate
- PyrF, Orotidine-5'-phosphate decarboxylase (COG0284; EC 4.1.1.23): KTC28_RS06775 (WP_216708209.1, 225 aa)
  orotidine 5'-phosphate + H(+) = UMP + CO2
- Adk, Adenylate kinase (COG0563; EC 2.7.4.3): KTC28_RS06285 (WP_216709431.1, 175 aa), KTC28_RS08775 (WP_216708549.1, 216 aa), KTC28_RS20015 (WP_216711290.1, 203 aa), KTC28_RS21665 (WP_216710718.1, 178 aa)
  AMP + ATP = 2 ADP
- PyrH, Uridylate kinase (COG0528; EC 2.7.4.22): KTC28_RS13430 (WP_216707651.1, 240 aa)
  UMP + ATP = UDP + ADP
- Ndk, Nucleoside diphosphate kinase (COG0105; EC 2.7.4.6): KTC28_RS14375 (WP_216707826.1, 140 aa)
  (1) a ribonucleoside 5'-diphosphate + ATP = a ribonucleoside 5'-triphosphate + ADP. (2) a 2'-deoxyribonucleoside 5'-diphosphate + ATP = a 2'-deoxyribonucleoside 5'-triphosphate + ADP
- PyrG, CTP synthase (UTP-ammonia lyase) (COG0504; EC 6.3.4.2): KTC28_RS12845 (WP_216707558.1, 543 aa)
  UTP + L-glutamine + ATP + H2O = CTP + L-glutamate + ADP + phosphate + 2 H(+)
